Organism: Oryza alta
Source: MapMan bin assignment (PLAZA 5.0)

Genes assigned to this bin (20):
GWHGAZTO001741, GWHGAZTO005534, GWHGAZTO007158, GWHGAZTO009117, GWHGAZTO010208, GWHGAZTO013434, GWHGAZTO023308, GWHGAZTO024041, GWHGAZTO027293, GWHGAZTO032398, GWHGAZTO035475, GWHGAZTO036542, GWHGAZTO057863, GWHGAZTO061454, GWHGAZTO062448, GWHGAZTO074207, GWHGAZTO077175, GWHGAZTO081452, GWHGAZTO084386, GWHGAZTO085438

MapMan bin: Protein homeostasis > ubiquitin-proteasome system > ubiquitin-fold protein conjugation > ubiquitin conjugation (ubiquitylation) > ubiquitin-ligase E3 activities > RING-domain E3 ligase activities > RING-H2-class ligase activities > BTL-subclass ligase
Identifier: 19.2.2.1.4.3.3.2
Parent bin: Protein homeostasis > ubiquitin-proteasome system > ubiquitin-fold protein conjugation > ubiquitin conjugation (ubiquitylation) > ubiquitin-ligase E3 activities > RING-domain E3 ligase activities > RING-H2-class ligase activities
